# Aminobenzoate degradation - Pannonibacter phragmitetus
KEGG pathway pphr00627
Organism: Pannonibacter phragmitetus (Prokaryotes > Bacteria > Alphaproteobacteria > Pannonibacter)
Projected from a reference pathway through KEGG orthologs, so not all of it need apply to this organism.
Class: Metabolism > Xenobiotics biodegradation and metabolism

## Reactions
  2,3-Dihydroxybenzoate => Catechol. 2,3-Dihydroxybenzoate <=> Catechol + CO2 (R00821, EC 4.1.1.46). Catalysed by 2,3-dihydroxybenzoate decarboxylase: APZ00_16705.
  Anthranilate => Anthraniloyl-CoA. ATP + Anthranilate + CoA <=> AMP + Diphosphate + Anthraniloyl-CoA (R00982, EC 6.2.1.32). Catalysed by 2-aminobenzoate-CoA ligase: APZ00_22260.
  Anthraniloyl-CoA => 2-Amino-5-oxocyclohex-1-enecarbonyl-CoA. Anthraniloyl-CoA + Oxygen + 2 NADH + 2 H+ <=> 2-Amino-5-oxocyclohex-1-enecarbonyl-CoA + H2O + 2 NAD+ (R03998, EC 1.14.13.40). Catalysed by anthraniloyl-CoA monooxygenase: APZ00_22290.
  Anthraniloyl-CoA => 2-Amino-5-oxocyclohex-1-enecarbonyl-CoA. Anthraniloyl-CoA + Oxygen + 2 NADPH + 2 H+ <=> 2-Amino-5-oxocyclohex-1-enecarbonyl-CoA + H2O + 2 NADP+ (R03999, EC 1.14.13.40). Catalysed by anthraniloyl-CoA monooxygenase: APZ00_22290.
  4-Hydroxybenzaldehyde => 4-Hydroxybenzoate. 4-Hydroxybenzaldehyde + NAD+ + H2O <=> 4-Hydroxybenzoate + NADH + H+ (R01293, EC 1.2.1.28). Catalysed by benzaldehyde dehydrogenase (NAD): APZ00_17785.
  Links Ferulate and Feruloyl-CoA. Ferulate + CoA + ATP <=> Feruloyl-CoA + Products of ATP breakdown (R05744, EC 6.2.1.34). Catalysed by trans-feruloyl-CoA synthase: APZ00_05260.
  Benzaldehyde => Benzoate. Benzaldehyde + NAD+ + H2O <=> Benzoate + NADH + H+ (R01419, EC 1.2.1.28). Catalysed by benzaldehyde dehydrogenase (NAD): APZ00_17785.
  Phenol => 4-Hydroxybenzoate. 4-Hydroxybenzoate <=> Phenol + CO2 (R01238, EC 4.1.1.61). Catalysed by flavin prenyltransferase: APZ00_11690.
  Crotonoyl-CoA => (S)-3-Hydroxybutanoyl-CoA. (S)-3-Hydroxybutanoyl-CoA <=> Crotonoyl-CoA + H2O (R03026, EC 4.2.1.17). Catalysed by enoyl-CoA hydratase: APZ00_06240.
  Benzonitrile => Benzoate. Benzonitrile + 2 H2O <=> Benzoate + Ammonia (R05591, EC 3.5.5.1). Catalysed by nitrilase: APZ00_15505.
  Benzamide => Benzoate. Benzamide + H2O <=> Benzoate + Ammonia (R05590, EC 3.5.1.4). Catalysed by amidase: APZ00_18280, APZ00_19370, APZ00_19520.
  3-Hydroxy-5-oxohexanoate => 3-Hydroxy-5-oxohexanoyl-CoA. 3-Hydroxy-5-oxohexanoate + Acetyl-CoA <=> 3-Hydroxy-5-oxohexanoyl-CoA + Acetate (R07832, EC 2.8.3.8). Catalysed by acetate CoA/acetoacetate CoA-transferase alpha subunit: APZ00_16650; acetate CoA/acetoacetate CoA-transferase beta subunit: APZ00_16655.
